EMBL GEMs Moritella viscosa, a genome-scale metabolic model of Moritella viscosa: subsystems with one or two reactions
The model file names no subsystems; reactions are grouped by the subsystem or pathway that their identifiers have in BiGG, VMH, KEGG or MetaCyc, so a group may be only a fragment of its pathway.

Benzoate degradation
1. 3-oxoadipyl-CoA thiolase (3OXCOAT), EC 2.3.1.174
   CoA + 3-Oxoadipyl-CoA => Acetyl-CoA + Succinyl-CoA  (cytosol)
   Genes: WP_045112268.1

Urea cycle and metabolism of amino groups
1. 4-Aminobutyraldehyde:NAD+ oxidoreductase (4ABUTD), EC 1.2.1.3
   4-Aminobutanal + H2O + NADP+ => 4-Aminobutanoate + 2 H+ + NADPH  (cytosol)
   Genes: BT797_RS18440 or WP_045110855.1

Fatty Acid Degradation
1. Acyl-CoA dehydrogenase (hexanoyl-CoA) (ACOAD2), EC 1.3.1.44
   H+ + Trans-Hex-2-enoyl-CoA + NADH => Hexanoyl-CoA (n-C6:0CoA) + NAD+  (cytosol)
   Genes: WP_045109131.1
2. Fatty acid  CoA ligase  tetradecanoate (FACOAL140)
   ATP + CoA + Tetradecanoate (n-C14:0) => AMP + Diphosphate + Tetradecanoyl-CoA (n-C14:0CoA)  (cytosol)
   Genes: BT797_RS06820

Lipids
1. Acyl CoA dehydrogenase  2 methylbutnoyl CoA (ACOAD20), EC 1.3.99.2
   O2 + 2 2-Methylbutanoyl-CoA => 2 H2O + 2 Trans-2-Methylbut-2-enoyl-CoA  (cytosol)

Propanoate metabolism
1. Acetyl-CoA synthase (propionate) (ACS2), EC 6.2.1.17
   ATP + CoA + Propionate (n-C3:0) => AMP + Propanoyl-CoA + Diphosphate  (cytosol)
   Genes: WP_045110033.1

Nucleotide Metabolism
1. Adenylate kinase (Inorganic triphosphate) (ADK2), EC 2.7.4.3
   AMP + Inorganic triphosphate <=> ADP + Diphosphate  (cytosol)
2. 5-Methylcytosine aminohydrolase (MCSNAH), EC 3.5.4.1
   H+ + H2O + 5-Methylcytosine <=> Ammonium + Thymine  (cytosol)
   Genes: WP_075496718.1

IMP Biosynthesis
1. Phosphoribosylaminoimidazole carboxylase (AIRCr), EC 4.1.1.21
   5-amino-1-(5-phospho-D-ribosyl)imidazole + CO2 <=> 5-amino-1-(5-phospho-D-ribosyl)imidazole-4-carboxylate + H+  (cytosol)
   Genes: purE

TCA cycle
1. Pyruvate dehydrogenase (dihydrolipoamide dehydrogenase) reversible (PDHcr), EC 1.8.1.4
   NAD+ + Dihydrolipoamide => H+ + NADH + Lipoamide  (cytosol)
   Genes: WP_045109557.1 or BT797_RS13475
2. Oxoglutarate dehydrogenase (lipoamide) (AKGDa), EC 1.2.4.2
   2-Oxoglutarate + H+ + Lipoamide <=> CO2 + S Succinyldihydrolipoamide  (cytosol)

Sulfur metabolism
1. Aminoacetaldehyde oxidation (ALDD31)
   Aminoacetaldehyde + H2O + NAD+ => Glycine + 2 H+ + NADH  (cytosol)
   Genes: BT797_RS18440 or WP_045110855.1
2. Sulfite reductase (NADPH2) (SULRi), EC 1.8.1.2
   5 H+ + 3 NADPH + Sulfite => 3 H2O + Hydrogen sulfide + 3 NADP+  (cytosol)
   Genes: BT797_RS01445 and cysI

ATP-driven transport
1. L-arginine transport via ABC system (ARGabc), EC 3.6.3.21
   ATP [cytosol] + H2O [cytosol] + L-Arginine [extracellular space] => ADP [cytosol] + L-Arginine [cytosol] + H+ [cytosol] + Phosphate [cytosol]
   Genes: artM and artQ and BT797_RS11890 and artP

ARG transport
1. Arginine/ornithine antiporter (ARGORNt7)
   Ornithine [cytosol] + L-Arginine [extracellular space] <=> L-Arginine [cytosol] + Ornithine [extracellular space]
   Genes: WP_045110890.1

Glycine, serine and threonine metabolism
1. Betaine-aldehyde dehydrogenase (BETALDHx), EC 1.2.1.8
   Betaine aldehyde + H2O + NAD+ => Glycine betaine + 2 H+ + NADH  (cytosol)
   Genes: WP_045111069.1
2. 2-Oxobutanoate dehydrogenase, cytosolic (OBDHc)
   2-Oxobutanoate + CoA + NAD+ => CO2 + NADH + Propanoyl-CoA  (cytosol)
   Genes: WP_045110056.1 and WP_045110057.1 and WP_045110058.1 and BT797_RS13475

Alternate Carbon and Nitrogen source, Amines and Polyamines Metabolism
1. Betaine-aldehyde dehydrogenase (BETALDHy), EC 1.2.1.8
   Betaine aldehyde + H2O + NADP+ => Glycine betaine + 2 H+ + NADPH  (cytosol)
   Genes: WP_045111069.1

Other Amino Acid Metabolism
1. Choline dehydrogenase (CHOLD), EC 1.1.1.1
   Choline + NAD+ => Betaine aldehyde + H+ + NADH  (cytosol)
   Genes: yiaY or WP_045111068.1 or adhE

Putative Transporters
1. Cyanate transport via proton symport (CYNTt2)
   Cyanate [extracellular space] + H+ [extracellular space] => Cyanate [cytosol] + H+ [cytosol]
   Genes: WP_045109341.1
2. 3-phenylpropionate transport via proton symport, reversible (PPPNt2r)
   H+ [extracellular space] + Phenylpropanoate [extracellular space] <=> H+ [cytosol] + Phenylpropanoate [cytosol]
   Genes: BT797_RS00375

Membrane bioenergetics
1. Menauinol oxidase  72 protons (CYTB_B3)
   4 H+ [cytosol] + 0.5 O2 [cytosol] + Menaquinol 7 [cytosol] => H2O [cytosol] + 4 H+ [extracellular space] + Menaquinone 7 [cytosol]

Pyrimidine metabolism
1. DCTP deaminase (DCTPD2), EC 3.5.4.13
   CTP + H+ + H2O => Ammonium + UTP  (cytosol)

Folate biosynthesis
1. Dihydroneopterin aldolase (DHNPA_1)
   Dihydroneopterin => Glycolaldehyde + 2 Amino 4 hydroxy 6 hydroxymethyl 7 8 dihydropteridine  (cytosol)
   Genes: folK
2. Dihydropteroate synthase (DHPS)
   4-Aminobenzoate + 2 Amino 4 hydroxy 6 hydroxymethyl 7 8 dihydropteridine => Dihydropteroate + H2O  (cytosol)
   Genes: WP_045111678.1

UTP/CTP de novo Synthesis
1. DHORD3, EC 1.3.3.1
   (S)-Dihydroorotate + Menaquinone 6 <=> Orotate + Menaquinol 6  (cytosol)
   Genes: WP_045111176.1

Tetrahydrobiopterin
1. 6,7-dihydropteridine reductase (DHPR), EC 1.5.1.34
   H+ + NADH + 6,7-Dihydrobiopterin => NAD+ + Tetrahydrobiopterin  (cytosol)
   Genes: WP_045111225.1

Fatty acid synthesis
1. Fatty acid biosynthesis (n-C18:1) (FASC181ACP)
   2 H+ + Malonyl-[acyl-carrier protein] + NADPH + Palmitoyl-ACP (n-C16:0ACP) => Acyl carrier protein + CO2 + H2O + NADP+ + Cis-octadec-11-enoyl-[acyl-carrier protein] (n-C18:1)  (cytosol)
2. Fatty acid biosynthesis (n-C20:0) (FASC200ACP)
   3 H+ + Malonyl-[acyl-carrier protein] + 2 NADPH + Octadecanoyl-ACP (n-C18:0ACP) => Acyl carrier protein + CO2 + H2O + 2 NADP+ + Eicosanoyl-ACP (n-C20:0)  (cytosol)

Methane metabolism
1. Formate dehydrogenase (FDH), EC 1.2.1.2
   Formate + NAD+ => CO2 + NADH  (cytosol)
   Genes: WP_045111074.1 and WP_045111075.1

Energy Metabolism
1. Quinon:iron(III) oxidoreductase (FERIRDe)
   2 Fe3+ [extracellular space] + Ubiquinol [cytosol] => 2 Fe2+ [extracellular space] + 2 H+ [extracellular space] + Ubiquinone [cytosol]

Iron uptake and metabolism
1. Flavodoxin reductase (NADPH) (FLDR2)
   2 Flavodoxin semi oxidized + NADPH => 2 Flavodoxin reduced + H+ + NADP+  (cytosol)
   Genes: (fldB and WP_045109382.1) or (WP_045109382.1 and fldA)

Photosynthesis
1. Ferredoxin---NADP+ reductase (FNOR), EC 1.18.1.2
   H+ + NADP+ + 2 Reduced ferredoxin <=> NADPH + 2 Oxidized ferredoxin  (cytosol)

Central Metabolism
1. Glycerol-3-phosphate dehydrogenase (FAD) (G3PD), EC 1.1.99.5
   FAD + Glycerol 3-phosphate => Dihydroxyacetone phosphate + FADH2  (cytosol)
   Genes: glpD
2. Isobutyryl-CoA mutase (IBTMr), EC 5.4.99.13
   Butanoyl-CoA <=> Isobutyryl-CoA  (cytosol)

Galactose metabolism
1. Beta-glucuronidase (tryptophanyl) (GLCAASE3)
   H2O + Tryptophanyl-beta-D-glucuronide => D-Glucuronate + H+ + L-Tryptophan  (cytosol)
2. Glucuronosyltransferase (tryptophanyl) (GLCURT)
   L-Tryptophan + UDP-D-glucuronate <=> UDP + Tryptophanyl-beta-D-glucuronide  (cytosol)

Carbohydrates and related molecules
1. Glyoxalate carboligase (GLXCBL), EC 4.1.1.47
   2 Glyoxylate + H+ => CO2 + 2 Hydroxy 3 oxopropanoate  (cytosol)
2. 2 hydroxy 3 oxopropionate reductase  NAD (HOXPRx), EC 1.1.1, 1.1.1.60
   (R)-Glycerate + NAD+ <=> H+ + NADH + 2 Hydroxy 3 oxopropanoate  (cytosol)
   Genes: BT797_RS08545

Glyoxylate and dicarboxylate metabolism
1. Glyoxylate oxidase (GLXO1)
   Glyoxylate + H2O + NAD+ => 2 H+ + NADH + Oxalate  (cytosol)
   Genes: BT797_RS18440 or WP_045110855.1

Glycerolipid metabolism
1. D-Glyceraldehyde dehydrogenase (GLYALDDr), EC 1.2.1.3
   D-Glyceraldehyde + H2O + NAD+ => (R)-Glycerate + 2 H+ + NADH  (cytosol)
   Genes: BT797_RS18440 or WP_045110855.1

Glyoxylate Metabolism
1. Glycerate kinase (GLYCK), EC 2.7.1.31
   ATP + (R)-Glycerate => 3-Phospho-D-glycerate + ADP + H+  (cytosol)
   Genes: BT797_RS17350

Calvin cycle/Pentose phosphate pathway
1. Glyoxalase I; Ni-dependent (GLYOX_1), EC 4.4.1.5
   (R)-S-Lactoylglutathione <=> Reduced glutathione + Methylglyoxal  (cytosol)
   Genes: BT797_RS03070

Glutathione metabolism
1. Glutathione peridoxase (GTHPi), EC 1.11.1.9
   2 Reduced glutathione + Hydrogen peroxide => Oxidized glutathione + 2 H2O  (cytosol)
   Genes: BT797_RS06055

Butanoate metabolism
1. HCO3 equilibration reaction (HCO3E), EC 4.2.1.1
   CO2 + H2O <=> H+ + Bicarbonate  (cytosol)
   Genes: WP_045109905.1 (can also be spontaneous)

Terpenoid backbone biosynthesis
1. Hydroxymethylglutaryl-CoA lyase (HMGL), EC 4.1.3.4
   Hydroxymethylglutaryl CoA => Acetoacetate + Acetyl-CoA  (cytosol)
   Genes: WP_045110034.1

Citrate cycle (TCA cycle)
1. Isocitrate dehydrogenase (NAD) (ICDHx), EC 1.1.1.41
   Isocitrate + NAD+ <=> 2-Oxoglutarate + CO2 + NADH  (cytosol)
   Genes: BT797_RS11015

Respiratory chain
1. LDH D1 (LDH_D1)
   D-Lactate + Menaquinone 6 => Pyruvate + Menaquinol 6  (cytosol)
   Genes: WP_045111398.1

Polyprenyl Metabolism
1. 2C-methyl-D-erythritol 2,4 cyclodiphosphate dehydratase (MECDPDH)
   2-C-methyl-D-erythritol 2,4-cyclodiphosphate + H+ => 1-hydroxy-2-methyl-2-(E)-butenyl 4-diphosphate + H2O  (cytosol)
   Genes: WP_045109108.1

Inositol phosphate metabolism
1. Myo Inositol 1 phosphate synthase (MI1PS), EC 5.5.1.4
   D-Glucose 6-phosphate => 1D-myo-Inositol 1-phosphate  (cytosol)
   Genes: WP_045109703.1

Other
1. Ammomnium proton dissociation (NH3c)
   H+ + Ammonia <=> Ammonium  (cytosol)
   Genes: none (spontaneous)

Biomass and maintenance functions
1. Nucleoside-triphosphatase (ATP) (NTP1), EC 3.6.4.9
   ATP + H2O => ADP + H+ + Phosphate  (cytosol)
   Genes: hscA or rsgA or WP_082276046.1
2. ATP maintenance requirement (ATPM), EC 3.6.1.15, 3.6.1.3, 3.6.1.5
   ATP + H2O => ADP + H+ + Phosphate  (cytosol)
   Genes: none (spontaneous)

Nitrite metabolism
1. NTRARz
   Nitrate + Reduced thioredoxin => H2O + Nitrite + Oxidized thioredoxin  (cytosol)
   Genes: BT797_RS11695

Homogentisate Pathway
1. L-Phenylalanine,tetrahydrobiopterin:oxygen oxidoreductase (4-hydroxylating) Phenylalanine, tyrosine and tryptophan biosynthesis EC:1.14.16.1 (PHETHPTOX)
   O2 + L-Phenylalanine + Tetrahydrobiopterin => H2O + L-Tyrosine + 6,7-Dihydrobiopterin  (cytosol)
   Genes: phhA

Vitamin B6 metabolism
1. Pyridoxine oxidase (PYDXNO), EC 1.4.3.5
   O2 + Pyridoxine => Hydrogen peroxide + Pyridoxal  (cytosol)
   Genes: WP_045110736.1 or pdxH

Pyridoxine Metabolism
1. Pyridoxal oxidase (PYDXO), EC 1.4.3.5
   2 Hydrogen peroxide + Pyridoxamine => 2 H2O + Ammonium + 0.5 O2 + Pyridoxal  (cytosol)
   Genes: pdxH

Oxidoreduction of electron transfer metabolites
1. Succinyl-coA reductase (NADPH) (SSCOARy), EC 1.2.1.76
   H+ + NADPH + Succinyl-CoA <=> CoA + NADP+ + Succinic semialdehyde  (cytosol)

SUCC transport
1. Succinate transport via ABC system (SUCCabc)
   ATP [cytosol] + H2O [cytosol] + Succinate [extracellular space] => ADP [cytosol] + H+ [cytosol] + Phosphate [cytosol] + Succinate [cytosol]
   Genes: BT797_RS15015

FUM transport
1. Succinate:fumarate antiporter (SUCFUMt)
   Succinate [cytosol] + Fumarate [extracellular space] <=> Fumarate [cytosol] + Succinate [extracellular space]
   Genes: BT797_RS22540 or WP_045110542.1

Phosphate and sulfur
1. Sulfite reductase  NADPH2 (SULR_1), EC 1.8.1.2
   4 H+ + 3 NADPH + Sulfite => 3 H2O + Hydrogen sulfide + 3 NADP+  (cytosol)
   Genes: WP_045112343.1

Cofactor and Prosthetic Group Metabolism
1. Hydrogen peroxide reductase (thioredoxin) (THIORDXi), EC 1.11.1.16
   Hydrogen peroxide + Reduced thioredoxin => 2 H2O + Oxidized thioredoxin  (cytosol)
   Genes: (trxA and bcp) or (WP_045109771.1 and ahpC) or (BT797_RS04175 and bcp)

Thiamine metabolism
1. Thiaminase (TMN), EC 3.5.99.2
   H2O + Thiamin => 4-Amino-5-hydroxymethyl-2-methylpyrimidine + 4-Methyl-5-(2-hydroxyethyl)-thiazole + H+  (cytosol)
   Genes: tenA

Tryptophan metabolism
1. Tryptophan transaminase (TRPTA), EC 2.6.1.27
   2-Oxoglutarate + L-Tryptophan <=> L-Glutamate + Indolepyruvate  (cytosol)
   Genes: BT797_RS16280 or BT797_RS09410 or BT797_RS13470 or WP_045112574.1

Aminosugar metabolism
1. UDP-N-acetyl-D-glucosamine 2-epimerase (Hydrolysis) (UAG2EMA), EC 5.1.3.7
   H2O + UDP-N-acetyl-D-glucosamine => N-Acetyl-D-mannosamine + H+ + UDP  (cytosol)
   Genes: neuC

UREA CYCLE
1. Urease (UREA), EC 3.5.1.5
   2 H+ + H2O + Urea => CO2 + 2 Ammonium  (cytosol)
   Genes: ureA and WP_045108999.1 and ureC

Nucleotides and nucleic acids
1. Uricase (URIC), EC 1.7.3.3
   2 H2O + O2 + Urate => Allantoin + CO2 + Hydrogen peroxide  (cytosol)
   Genes: WP_045109658.1 or WP_045109660.1